# Lipopolysaccharide biosynthesis - Pseudorhizobium banfieldiae
KEGG pathway rht00540
Organism: Pseudorhizobium banfieldiae (Prokaryotes > Bacteria > Alphaproteobacteria > Pseudorhizobium)
Genes are placed on KEGG's reference pathway by orthology. The organism may not use every step.
Class: Metabolism > Glycan biosynthesis and metabolism

Lipopolysaccharide (LPS) is the major component of the outer membrane of Gram-negative bacteria consisting of three domains: a hydrophobic anchor called lipid A, a non-repeating core oligosaccharide (OS) and a repetitive glycan polymer called O-antigen or O-polysaccharide (O-PS). The enzymes for the biosynthesis of lipid A are well conserved among Gram-negative bacterial species. The core OS connecting lipid A with O-antigen is divided into inner and outer parts. Five core types, K-12 and R1-R4, are identified in Escherichia coli, with the common inner part composed of Kdo (ketodeoxyoctulosonic acid) and Hep (heptose) residues and the outer part made of various sugar residues. O-antigen is the most variable part used for serotyping of pathogenic Escherichia coli, where about 170 types are known. All three domains are involved in toxicity, pathogenicity, antimicrobial resistance and other activities.

KDO2-lipid A biosynthesis, Raetz pathway, LpxL-LpxM type (module M00060, partly present)
1) UDP-N-acetyl-alpha-D-glucosamine => UDP-3-O-(3-hydroxytetradecanoyl)-N-acetylglucosamine. (3R)-3-Hydroxytetradecanoyl-[acyl-carrier protein] + UDP-N-acetyl-alpha-D-glucosamine <=> Acyl-carrier protein + UDP-3-O-(3-hydroxytetradecanoyl)-N-acetylglucosamine (R04567, EC 2.3.1.129). Catalysed by UDP-N-acetylglucosamine acyltransferase: lpxA (NT26_1609).
2) UDP-3-O-(3-hydroxytetradecanoyl)-N-acetylglucosamine => UDP-3-O-(3-hydroxytetradecanoyl)-D-glucosamine. UDP-3-O-(3-hydroxytetradecanoyl)-N-acetylglucosamine + H2O <=> UDP-3-O-(3-hydroxytetradecanoyl)-D-glucosamine + Acetate (R04587, EC 3.5.1.108). Catalysed by UDP-3-O-[3-hydroxymyristoyl] N-acetylglucosamine deacetylase: lpxC (NT26_2140).
3) UDP-3-O-(3-hydroxytetradecanoyl)-D-glucosamine => UDP-2,3-bis(3-hydroxytetradecanoyl)glucosamine. UDP-3-O-(3-hydroxytetradecanoyl)-D-glucosamine + (3R)-3-Hydroxytetradecanoyl-[acyl-carrier protein] <=> UDP-2,3-bis(3-hydroxytetradecanoyl)glucosamine + Acyl-carrier protein (R04550, EC 2.3.1.191). Catalysed by UDP-3-O-[3-hydroxymyristoyl] glucosamine N-acyltransferase: lpxD (NT26_1607).
4) UDP-2,3-bis(3-hydroxytetradecanoyl)glucosamine => Lipid X. UDP-2,3-bis(3-hydroxytetradecanoyl)glucosamine + H2O <=> UMP + Lipid X (R04549, EC 3.6.1.54). Catalysed by UDP-2,3-diacylglucosamine hydrolase: NT26_1610.
5) UDP-2,3-bis(3-hydroxytetradecanoyl)glucosamine + Lipid X => Lipid A disaccharide. UDP-2,3-bis(3-hydroxytetradecanoyl)glucosamine + Lipid X <=> UDP + Lipid A disaccharide (R04606, EC 2.4.1.182). Catalysed by lipid-A-disaccharide synthase: lpxB (NT26_1611).
6) Lipid A disaccharide => 2,3,2'3'-Tetrakis(3-hydroxytetradecanoyl)-D-glucosaminyl-1,6-beta-D-glucosamine 1,4'-bisphosphate. ATP + Lipid A disaccharide <=> ADP + 2,3,2'3'-Tetrakis(3-hydroxytetradecanoyl)-D-glucosaminyl-1,6-beta-D-glucosamine 1,4'-bisphosphate (R04657, EC 2.7.1.130). Catalysed by tetraacyldisaccharide 4'-kinase: lpxK (NT26_0430).
7) 2,3,2'3'-Tetrakis(3-hydroxytetradecanoyl)-D-glucosaminyl-1,6-beta-D-glucosamine 1,4'-bisphosphate => 3-Deoxy-D-manno-octulosonyl-lipid IV(A). 2,3,2'3'-Tetrakis(3-hydroxytetradecanoyl)-D-glucosaminyl-1,6-beta-D-glucosamine 1,4'-bisphosphate + CMP-3-deoxy-D-manno-octulosonate <=> 3-Deoxy-D-manno-octulosonyl-lipid IV(A) + CMP (R04658, EC 2.4.99.12). Catalysed by 3-deoxy-D-manno-octulosonic-acid transferase: kdtA (NT26_0428).
8) 3-Deoxy-D-manno-octulosonyl-lipid IV(A) => KDO2-lipid IVA. 3-Deoxy-D-manno-octulosonyl-lipid IV(A) + CMP-3-deoxy-D-manno-octulosonate <=> KDO2-lipid IVA + CMP (R05074, EC 2.4.99.13). Catalysed by 3-deoxy-D-manno-octulosonic-acid transferase: kdtA.
9) KDO2-lipid IVA => Lauroyl-KDO2-lipid IV(A). Dodecanoyl-[acyl-carrier protein] + KDO2-lipid IVA <=> Lauroyl-KDO2-lipid IV(A) + Acyl-carrier protein (R05146, EC 2.3.1.241). Catalysed by Kdo2-lipid IVA lauroyltransferase/acyltransferase: msbB (NT26_1978).
10) Lauroyl-KDO2-lipid IV(A) => KDO2-lipid A. Reaction R05075. No gene is listed for this step.

Further reactions
1-Dephospho-KDO2-lipid A => 1-PEtN-KDO2-lipid A. Phosphatidylethanolamine + 1-Dephospho-KDO2-lipid A <=> Diacylglycerol + 1-PEtN-KDO2-lipid A (R12202, EC 2.7.8.43). Catalysed by lipid A ethanolaminephosphotransferase: NT26_0652.
Lipid IVB => Deacyl-lipid IVB. Lipid IVB + H2O <=> Deacyl-lipid IVB + (R)-3-Hydroxymyristic acid (R12198, EC 3.1.1.-). Catalysed by lipid A 3-O-deacylase: NT26_1882.
2,3,2'3'-Tetrakis(3-hydroxytetradecanoyl)-D-glucosaminyl-1,6-beta-D-glucosamine 1,4'-bisphosphate => Deacyl-lipid IVA. 2,3,2'3'-Tetrakis(3-hydroxytetradecanoyl)-D-glucosaminyl-1,6-beta-D-glucosamine 1,4'-bisphosphate + H2O <=> Deacyl-lipid IVA + (R)-3-Hydroxymyristic acid (R12199, EC 3.1.1.-). Catalysed by lipid A 3-O-deacylase: NT26_1882.
KDO2-lipid A => KDO2-lipid A 1-(2-aminoethyl diphosphate). Phosphatidylethanolamine + KDO2-lipid A <=> Diacylglycerol + KDO2-lipid A 1-(2-aminoethyl diphosphate) (R11555, EC 2.7.8.43). Catalysed by lipid A ethanolaminephosphotransferase: NT26_0652.
KDO2-lipid A 1-(2-aminoethyl diphosphate) => KDO2-lipid A 1,4'-bis(2-aminoethyl diphosphate). Phosphatidylethanolamine + KDO2-lipid A 1-(2-aminoethyl diphosphate) <=> Diacylglycerol + KDO2-lipid A 1,4'-bis(2-aminoethyl diphosphate) (R11557, EC 2.7.8.43). Catalysed by lipid A ethanolaminephosphotransferase: NT26_0652.
Octadecanoyl-[acyl-carrier protein] + H. pylori KDO2-lipid IVA <=> Stearoyl-KDO2-lipid IVA + Acyl-carrier protein (R12193, EC 2.3.1.-). Catalysed by Kdo2-lipid IVA lauroyltransferase/acyltransferase: msbB.
3-Deoxy-D-manno-octulosonyl-lipid IV(A) + CMP-3-deoxy-D-manno-octulosonate <=> Di[3-deoxy-D-manno-octulosonyl]-lipid IV(A) + CMP (R06285, EC 2.4.99.13). Catalysed by 3-deoxy-D-manno-octulosonic-acid transferase: kdtA.
